Ubiquinone biosynthesis in Beutenbergia cavernae DSM 12333

Genome GCF_000023105.1 (Actinomycetota); 4 of 9 orthologous groups present.

- UbiA, 4-hydroxybenzoate polyprenyltransferase (COG0382; EC 2.5.1.39): BCAV_RS17560 (WP_015883967.1, 300 aa)
  an all-trans-polyprenyl diphosphate + 4-hydroxybenzoate = a 4-hydroxy-3-(all-trans-polyprenyl)benzoate + diphosphate
- UbiH, 2-polyprenyl-6-methoxyphenol hydroxylase (COG0654; EC 1.14.13.240): BCAV_RS01150 (WP_222836666.1, 412 aa), BCAV_RS02090 (WP_012725460.1, 501 aa), BCAV_RS05505 (WP_222836673.1, 417 aa), BCAV_RS11595 (WP_015882795.1, 340 aa), BCAV_RS14010 (WP_015883264.1, 411 aa), BCAV_RS15140 (WP_015883490.1, 411 aa)
  a 2-(all-trans-polyprenyl)phenol + NADPH + O2 + H(+) = a 3-(all-trans-polyprenyl)benzene-1,2-diol + NADP(+) + H2O
- AarF, Probable protein kinase of UbiI (COG0661): BCAV_RS08400 (WP_015882164.1, 657 aa)
- UbiG, 2-polyprenyl-6-hydroxyphenol methylase (COG2227; EC 2.1.1.222): BCAV_RS05925 (WP_015881675.1, 516 aa), BCAV_RS10520 (WP_015882580.1, 221 aa), BCAV_RS10725 (WP_015882621.1, 221 aa), BCAV_RS13650 (WP_015883192.1, 201 aa), BCAV_RS20830 (WP_015884615.1, 254 aa), BCAV_RS21825 (WP_015884144.1, 223 aa), BCAV_RS23105 (WP_012725275.1, 344 aa)
  a 3-(all-trans-polyprenyl)benzene-1,2-diol + S-adenosyl-L-methionine = a 2-methoxy-6-(all-trans-polyprenyl)phenol + S-adenosyl-L-homocysteine + H(+)
Not found in this genome: UbiC (COG3161), UbiD (COG0043), UbiX (COG0163), COQ7 (COG2941), COQ4 (COG5031)
